# Cell cycle organisation > organelle division > plastid division > FtsZ ring placement > assembly factor (ARC3)

Organism: Oryza sativa ssp. indica
Source: MapMan bin assignment (PLAZA 5.0)

Genes assigned to this bin (1):
- OsR498G0917935800.01

Identifier: 13.6.1.2.4
Parent bin: Cell cycle organisation > organelle division > plastid division > FtsZ ring placement
